# Protein translocation > nucleus > nucleocytoplasmic transport > cargo receptor activities > transport karyopherin (XPO4)

Organism: Fragaria vesca
Source: MapMan bin assignment (PLAZA 5.0)

Genes assigned to this bin (1):
- FvH4_6g01900

Identifier: 23.5.1.2.12
Parent bin: Protein translocation > nucleus > nucleocytoplasmic transport > cargo receptor activities
